A KEGG organism pathway
Organism: Oreochromis aureus (blue tilapia) (Eukaryotes > Animals > Fishes > other Teleostei)
The steps and any description are KEGG's general ones. This genome's genes are matched to them by orthology.

[Reaction sequence 1]
1. alpha-D-Glucose => alpha-D-Glucose 6-phosphate. ATP + alpha-D-Glucose <=> ADP + alpha-D-Glucose 6-phosphate (R01786, EC 2.7.1.1, 2.7.1.2). Catalysed by hexokinase: 116318811, 116318812, hk2 (116322656), 116328487; glucokinase: gck (116310976). Alternatively: alpha-D-Glucose + ADP <=> alpha-D-Glucose 6-phosphate + AMP (R09085, EC 2.7.1.147). Catalysed by ADP-dependent glucokinase: adpgk2 (116313276), adpgk (116330487).
2. alpha-D-Glucose 6-phosphate <=> D-Fructose 6-phosphate (R13199, EC 5.3.1.9). Catalysed by glucose-6-phosphate isomerase: gpia (116311365), gpib (116325640).
3. D-Fructose 6-phosphate => D-Fructose 1,6-bisphosphate. ATP + D-Fructose 6-phosphate <=> ADP + D-Fructose 1,6-bisphosphate (R00756, EC 2.7.1.11). Catalysed by 6-phosphofructokinase 1: pfkpa (116311290), pfkmb (116320387), pfkma (116325823), 116331632, pfkla (116335373).
4. D-Fructose 1,6-bisphosphate <=> Glycerone phosphate + D-Glyceraldehyde 3-phosphate (R01068, EC 4.1.2.13). Catalysed by fructose-bisphosphate aldolase, class I: aldocb (116313615), aldoca (116313880), aldob (116324098), aldoab (116327627).
5. Glycerone phosphate <=> D-Glyceraldehyde 3-phosphate. D-Glyceraldehyde 3-phosphate <=> Glycerone phosphate (R01015, EC 5.3.1.1). Catalysed by triosephosphate isomerase (TIM): 116311886, 116323807, 116323808.
6. D-Glyceraldehyde 3-phosphate <=> 3-Phospho-D-glyceroyl phosphate. D-Glyceraldehyde 3-phosphate + Orthophosphate + NAD+ <=> 3-Phospho-D-glyceroyl phosphate + NADH + H+ (R01061, EC 1.2.1.12). Catalysed by glyceraldehyde 3-phosphate dehydrogenase (phosphorylating): 116312055, gapdh (116323792); glyceraldehyde-3-phosphate dehydrogenase (phosphorylating), spermatogenic: gapdhs (116314981).
7. 3-Phospho-D-glyceroyl phosphate <=> 3-Phospho-D-glycerate. ATP + 3-Phospho-D-glycerate <=> ADP + 3-Phospho-D-glyceroyl phosphate (R01512, EC 2.7.2.3). Catalysed by phosphoglycerate kinase: pgk1 (116319026).
8. 3-Phospho-D-glycerate <=> 2-Phospho-D-glycerate. 2-Phospho-D-glycerate <=> 3-Phospho-D-glycerate (R01518, EC 5.4.2.11). Catalysed by 2,3-bisphosphoglycerate-dependent phosphoglycerate mutase: pgam1b (116315439), 116316638, pgam2 (116316894); bisphosphoglycerate/phosphoglycerate mutase: bpgm (116332722).
9. 2-Phospho-D-glycerate <=> Phosphoenolpyruvate. 2-Phospho-D-glycerate <=> Phosphoenolpyruvate + H2O (R00658, EC 4.2.1.11). Catalysed by enolase 1/2/3: eno1a (116309712), 116312136, eno1b (116313662), 116323784, eno3 (116329654); enolase 4: eno4 (116332174).
10. Phosphoenolpyruvate => Pyruvate. ATP + Pyruvate <=> ADP + Phosphoenolpyruvate (R00200, EC 2.7.1.40). Catalysed by pyruvate kinase: pklr (116321080), pkma (116325586), 116332709.

[Reaction sequence 2]
1. Oxaloacetate => Phosphoenolpyruvate. GTP + Oxaloacetate <=> GDP + Phosphoenolpyruvate + CO2 (R00431, EC 4.1.1.32). Catalysed by phosphoenolpyruvate carboxykinase (GTP): pck2 (116312690), pck1 (116317115). Alternatively: ITP + Oxaloacetate <=> IDP + Phosphoenolpyruvate + CO2 (R00726, EC 4.1.1.32). Catalysed by phosphoenolpyruvate carboxykinase (GTP): pck2, pck1.
2. Phosphoenolpyruvate <=> 2-Phospho-D-glycerate. Reaction R00658 (eno1a, 116312136, eno1b, 116323784, eno3, eno4), as in step 9 of reaction sequence 1.
3. 2-Phospho-D-glycerate <=> 3-Phospho-D-glycerate. Reaction R01518 (pgam1b, 116316638, pgam2, bpgm), as in step 8 of reaction sequence 1.
4. 3-Phospho-D-glycerate <=> 3-Phospho-D-glyceroyl phosphate. Reaction R01512 (pgk1), as in step 7 of reaction sequence 1.
5. 3-Phospho-D-glyceroyl phosphate <=> D-Glyceraldehyde 3-phosphate. Reaction R01061 (116312055, gapdh, gapdhs), as in step 6 of reaction sequence 1.
6. D-Glyceraldehyde 3-phosphate <=> Glycerone phosphate. Reaction R01015 (116311886, 116323807, 116323808), as in step 5 of reaction sequence 1.
7. Glycerone phosphate + D-Glyceraldehyde 3-phosphate <=> D-Fructose 1,6-bisphosphate. Reaction R01068 (aldocb, aldoca, aldob, aldoab), as in step 4 of reaction sequence 1.
8. D-Fructose 1,6-bisphosphate => D-Fructose 6-phosphate. D-Fructose 1,6-bisphosphate + H2O <=> D-Fructose 6-phosphate + Orthophosphate (R00762, EC 3.1.3.11). Catalysed by fructose-1,6-bisphosphatase I: fbp1b (116316169), fbp2 (116333341), 116333345.

[Reaction sequence 3]
1. Pyruvate + Thiamin diphosphate => 2-(alpha-Hydroxyethyl)thiamine diphosphate. Pyruvate + Thiamin diphosphate <=> 2-(alpha-Hydroxyethyl)thiamine diphosphate + CO2 (R00014, EC 1.2.4.1). Catalysed by pyruvate dehydrogenase E1 component subunit alpha: 116310071, 116333025, pdha1a (116336209); pyruvate dehydrogenase E1 component subunit beta: pdhb (116313712).
2. 2-(alpha-Hydroxyethyl)thiamine diphosphate + Enzyme N6-(lipoyl)lysine <=> [Dihydrolipoyllysine-residue acetyltransferase] S-acetyldihydrolipoyllysine + Thiamin diphosphate (R03270, EC 1.2.4.1). Catalysed by pyruvate dehydrogenase E1 component subunit alpha: 116310071, 116333025, pdha1a; pyruvate dehydrogenase E1 component subunit beta: pdhb.
3. [Dihydrolipoyllysine-residue acetyltransferase] S-acetyldihydrolipoyllysine <=> Acetyl-CoA + Enzyme N6-(dihydrolipoyl)lysine. Acetyl-CoA + Enzyme N6-(dihydrolipoyl)lysine <=> CoA + [Dihydrolipoyllysine-residue acetyltransferase] S-acetyldihydrolipoyllysine (R02569, EC 2.3.1.12). Catalysed by pyruvate dehydrogenase E2 component (dihydrolipoyllysine-residue acetyltransferase): dlat (116336204).
Alternative to steps 1-3: Pyruvate => Acetyl-CoA. Pyruvate + CoA + NAD+ <=> Acetyl-CoA + CO2 + NADH + H+ (R00209, EC 1.2.1.104). Catalysed by pyruvate dehydrogenase E1 component subunit alpha: 116310071, 116333025, pdha1a; pyruvate dehydrogenase E1 component subunit beta: pdhb; dihydrolipoyl dehydrogenase: dldh (116325249); pyruvate dehydrogenase E2 component (dihydrolipoyllysine-residue acetyltransferase): dlat.
4. Enzyme N6-(dihydrolipoyl)lysine <=> Enzyme N6-(lipoyl)lysine. Enzyme N6-(dihydrolipoyl)lysine + NAD+ <=> Enzyme N6-(lipoyl)lysine + NADH + H+ (R07618, EC 1.8.1.4). Catalysed by dihydrolipoyl dehydrogenase: dldh.

[Further reactions]
alpha-D-Glucose <=> beta-D-Glucose (R01602, EC 5.1.3.3). Catalysed by aldose 1-epimerase: galm (116322092).
beta-D-Glucose => beta-D-Glucose 6-phosphate. ATP + beta-D-Glucose <=> ADP + beta-D-Glucose 6-phosphate (R01600, EC 2.7.1.1, 2.7.1.2). Catalysed by hexokinase: 116318811, 116318812, hk2, 116328487; glucokinase: gck.
beta-D-Glucose <=> beta-D-Glucose 6-phosphate. beta-D-Glucose + ADP <=> beta-D-Glucose 6-phosphate + AMP (R09086, EC 2.7.1.147). Catalysed by ADP-dependent glucokinase: adpgk2, adpgk.
alpha-D-Glucose 6-phosphate => alpha-D-Glucose. alpha-D-Glucose 6-phosphate + H2O <=> alpha-D-Glucose + Orthophosphate (R01788, EC 3.1.3.9). Catalysed by glucose-6-phosphatase: 116323021, g6pc1a.1 (116324018), g6pc1a.2 (116324039), g6pc3 (116336288).
alpha-D-Glucose 6-phosphate <=> beta-D-Glucose 6-phosphate (R02739, EC 5.3.1.9). Catalysed by glucose-6-phosphate isomerase: gpia, gpib.
alpha-D-Glucose 6-phosphate <=> beta-D-Fructose 6-phosphate (R02740, EC 5.3.1.9). Catalysed by glucose-6-phosphate isomerase: gpia, gpib.
3-Phospho-D-glyceroyl phosphate <=> 2,3-Bisphospho-D-glycerate (R01662, EC 5.4.2.4). Catalysed by bisphosphoglycerate/phosphoglycerate mutase: bpgm.
2,3-Bisphospho-D-glycerate <=> 3-Phospho-D-glycerate. 2,3-Bisphospho-D-glycerate + Protein histidine <=> 3-Phospho-D-glycerate + Protein N(tau)-phospho-L-histidine (R01516, EC 5.4.2.11). Catalysed by bisphosphoglycerate/phosphoglycerate mutase: bpgm.
2,3-Bisphospho-D-glycerate => 2-Phospho-D-glycerate. 2,3-Bisphospho-D-glycerate + H2O <=> 2-Phospho-D-glycerate + Orthophosphate (R09532, EC 3.1.3.80). Catalysed by multiple inositol-polyphosphate phosphatase / 2,3-bisphosphoglycerate 3-phosphatase: minpp1b (116324417), 116333778, 116333786.
Acetate => Acetyl-CoA. ATP + Acetate + CoA <=> AMP + Diphosphate + Acetyl-CoA (R00235, EC 6.2.1.1). Catalysed by acetyl-CoA synthetase: 116310701, acss2l (116313371), acss2 (116328093), acss1 (116329601).
Acetaldehyde <=> Acetate. Acetaldehyde + NAD+ + H2O <=> Acetate + NADH + H+ (R00710, EC 1.2.1.3). Catalysed by aldehyde dehydrogenase (NAD+): 116311445, 116311456, aldh3a2b (116317279), 116318447, aldh16a1 (116324345); aldehyde dehydrogenase family 9 member A1: aldh9a1b (116331995), aldh9a1a.1 (116334433), 116334435, 116334439; aldehyde dehydrogenase family 7 member A1: aldh7a1 (116324600).
Acetaldehyde <=> Acetate. Acetaldehyde + NADP+ + H2O <=> Acetate + NADPH + H+ (R00711, EC 1.2.1.5). Catalysed by aldehyde dehydrogenase (NAD(P)+): aldh3b1 (116312172), aldh3b4 (116332521).
(S)-Lactate <=> Pyruvate. (S)-Lactate + NAD+ <=> Pyruvate + NADH + H+ (R00703, EC 1.1.1.27). Catalysed by L-lactate dehydrogenase: ldhba (116321715), ldhbb (116332662), ldha (116333284).
Ethanol <=> Acetaldehyde. Ethanol + NADP+ <=> Acetaldehyde + NADPH + H+ (R00746, EC 1.1.1.2). Catalysed by alcohol dehydrogenase (NADP+): akr1a1b (116309953), akr1a1a (116332465).
Ethanol <=> Acetaldehyde. Ethanol + NAD+ <=> Acetaldehyde + NADH + H+ (R00754, EC 1.1.1.1). Catalysed by S-(hydroxymethyl)glutathione dehydrogenase / alcohol dehydrogenase: 116314141, 116314142, 116314144, 116335157, 116335165, 120432735, 120435048.
D-Glucose 1-phosphate <=> alpha-D-Glucose 6-phosphate (R00959, EC 5.4.2.2). Catalysed by phosphoglucomutase: 116331998, pgm1 (116336355); phosphoglucomutase / phosphopentomutase: pgm2 (116311137).

The pathway described above: Glycolysis / Gluconeogenesis - Oreochromis aureus (blue tilapia)
KEGG pathway oau00010
Class: Metabolism > Carbohydrate metabolism

[Modules complete in this genome]
Glycolysis, core module involving three-carbon compounds (M00002)
Gluconeogenesis, oxaloacetate => fructose-6P (M00003)
Glycolysis (Embden-Meyerhof pathway), glucose => pyruvate (M00001)
Pyruvate oxidation, pyruvate => acetyl-CoA (M00307)
